Photosystem I in Claveliimonas bilis c-25

Genome GCF_020892095.1 (Clostridia); 1 of 17 orthologous groups present.

- Ycf37, Photosystem I assembly protein Ycf37, contains TPR repeats (COG5714): EUBC25_RS05610 (WP_230107190.1, 1093 aa)
Not found in this genome: PsaA (COG5701), PsaB (COG5702), PsaC (COG5703), PsaD (COG5704), PsaE (COG5705), PsaF (COG5706), PsaI (COG5707), PsaJ (COG5708), PsaK (COG5709), PsaL (COG5710), PsaM (COG5711), Ycf4 (COG5712), Ycf3 (COG5713), Ycf33 (COG5715), LHCA5 (COG5743), PsaX (COG5745)
